Pathway: Nitrotoluene degradation - Starkeya sp. ORNL1
KEGG pathway star00633
Organism: Starkeya sp. ORNL1 (Prokaryotes > Bacteria > Alphaproteobacteria > Starkeya)
Projected from a reference pathway through KEGG orthologs, so not all of it need apply to this organism.
Class: Metabolism > Xenobiotics biodegradation and metabolism

Reactions:
- Trinitrotoluene => 4-Hydroxylamino-2,6-dinitrotoluene. Trinitrotoluene + 2 NADPH + 2 H+ <=> 4-Hydroxylamino-2,6-dinitrotoluene + 2 NADP+ + H2O (R08014, EC 1.-.-.-). Catalysed by N-ethylmaleimide reductase: G3545_00395, G3545_07250, G3545_11450.
- Trinitrotoluene => 4-Hydroxylamino-2,6-dinitrotoluene. Trinitrotoluene + 2 NADH + 2 H+ <=> 4-Hydroxylamino-2,6-dinitrotoluene + 2 NAD+ + H2O (R08017, EC 1.-.-.-). Catalysed by N-ethylmaleimide reductase: G3545_00395, G3545_07250, G3545_11450.
- Trinitrotoluene => 2-Hydroxylamino-4,6-dinitrotoluene. Trinitrotoluene + 2 NADH + 2 H+ <=> 2-Hydroxylamino-4,6-dinitrotoluene + 2 NAD+ + H2O (R08042, EC 1.-.-.-). Catalysed by N-ethylmaleimide reductase: G3545_00395, G3545_07250, G3545_11450.
- 2,4-Dinitrotoluene => 4-Methyl-5-nitrocatechol. 2,4-Dinitrotoluene + NADH + Oxygen + H+ <=> 4-Methyl-5-nitrocatechol + NAD+ + Nitrite (R09233, EC 1.14.12.24). Catalysed by naphthalene 1,2-dioxygenase ferredoxin reductase component: G3545_17180.
